Organism: Homo sapiens

Components:
1. UBE2D1 (Ubiquitin-conjugating enzyme E2 D1, UniProt P51668)
2. THRSP (Thyroid hormone-inducible hepatic protein, UniProt Q92748)

hu.MAP: huMAP3_04512.1
Evidence: machine learning method evidence used in automatic assertion (ECO:0008004)

Complex: Predicted complex THRSP-UBE2D1
Complex Portal accession: CPX-20508